Valine, leucine, and isoleucine metabolism in Lactobacillus lindneri DSM 20690 JCM 11027
Subsystem of AGORA2 Lactobacillus lindneri DSM 20690 JCM 11027, a genome-scale metabolic model of Lactobacillus lindneri DSM 20690 JCM 11027, version 2.01. It holds 7 reactions and 2 genes.
Reactions are grouped by the subsystem they have in other AGORA2 strains.

reaction | equation | compartment | EC | gene rule | PMID
ACLS_a: pyruvatethiamin diphosphate acetaldehydetransferase | H+ + Pyruvate + Thiamine diphosphate -> CO2 + Hydroxy ethyl Thiamin diphosphate | cytoplasm | 2.2.1.6 | BHU33_RS03050 | -
ACOAD8x: 3-Methylbutanoyl-CoA:(acceptor) 2,3-oxidoreductase (NAD) | Isovaleryl-CoA + NAD+ <-> 3-methylbut-2-enoyl-CoA(4-) + H+ + NADH | cytoplasm | - | - | -
MCCCr: Methylcrotonyl-CoA carboxylase | 3-methylbut-2-enoyl-CoA(4-) + ATP + Bicarbonate <-> trans-3-methylglutaconyl-CoA(5-) + ADP + H+ + phosphate | cytoplasm | 6.4.1.4 | - | -
MGCOAH: (S)-3-Hydroxy-3-methylglutaryl-CoA hydro-lyase | Hydroxymethylglutaryl-CoA <-> trans-3-methylglutaconyl-CoA(5-) + H2O | cytoplasm | 4.2.1.18 | - | -
L_ILE3MR: ile-L[c]:nad[c]+ oxidoreductase(deaminating) | H2O + L-isoleucine + NAD+ <-> 3-methyl-2-oxopentanoate + H+ + NADH + Ammonium | cytoplasm | 1.4.1.9 | - | -
OIVD3: 2-oxoisovalerate dehydrogenase (acylating; 3-methyl-2-oxopentanoate) | 3-methyl-2-oxopentanoate + CoA + NAD+ -> 2-methylbutanoyl-CoA(4-) + CO2 + NADH | cytoplasm | 1.2.1.25 | - | -
MACCOAT: 2-Methylacetyl-CoA thiolase | 2-methylacetoacetyl-CoA(4-) + CoA -> Acetyl-CoA + Propanoyl-CoA | cytoplasm | 2.3.1.16 | BHU33_RS04875 | -